Pathway: Oxidative phosphorylation - 'Nostoc azollae' 0708
KEGG pathway naz00190
Organism: 'Nostoc azollae' 0708 (Prokaryotes > Bacteria > Cyanobacteriota > Trichormus)
The steps and any description are KEGG's general ones. This genome's genes are matched to them by orthology.
Only part of this genome's gene assignments is listed here.
Class: Metabolism > Energy metabolism

Reactions
* Succinate + Quinone => Fumarate + Hydroquinone. Quinone + Succinate <=> Hydroquinone + Fumarate (R02164, EC 1.3.5.1). Catalysed by succinate dehydrogenase flavoprotein subunit: Aazo_1206; succinate dehydrogenase iron-sulfur subunit: Aazo_0058; succinate dehydrogenase cytochrome b subunit: Aazo_1632.
* Ubiquinone + NADH + H+ => Ubiquinol + NAD+. Ubiquinone + NADH + H+ + 4 H+ <=> Ubiquinol + NAD+ + 4 H+ (R11945, EC 7.1.1.2). Catalysed by NAD(P)H-quinone oxidoreductase subunit 1: Aazo_0402; NAD(P)H-quinone oxidoreductase subunit 2: Aazo_2196; NAD(P)H-quinone oxidoreductase subunit 3: Aazo_1240; NAD(P)H-quinone oxidoreductase subunit 4L: Aazo_0399; NAD(P)H-quinone oxidoreductase subunit 5: Aazo_4078; NAD(P)H-quinone oxidoreductase subunit 6: Aazo_0400; NAD(P)H-quinone oxidoreductase subunit H: Aazo_3889; NAD(P)H-quinone oxidoreductase subunit J: Aazo_1242; NAD(P)H-quinone oxidoreductase subunit K: Aazo_1241; NAD(P)H-quinone oxidoreductase subunit L: Aazo_4940; NAD(P)H-quinone oxidoreductase subunit M: Aazo_2713; NAD(P)H-quinone oxidoreductase subunit N: Aazo_2558; bidirectional [NiFe] hydrogenase diaphorase subunit: Aazo_4258.

Other genes on the map
* Aazo_2590: cytochrome bd ubiquinol oxidase subunit I [K00425; EC 7.1.1.7]
* Aazo_2591: cytochrome bd ubiquinol oxidase subunit II [K00426; EC 7.1.1.7]
* Aazo_0616: polyphosphate kinase [K00937; EC 2.7.4.1]
* Aazo_2698: inorganic pyrophosphatase [K01507; EC 3.6.1.1]
* Aazo_3333: F-type H+-transporting ATPase subunit a [K02108]
* Aazo_3334: F-type H+-transporting ATPase subunit c [K02110]
* Aazo_3338: F-type H+/Na+-transporting ATPase subunit alpha [K02111; EC 7.1.2.2, 7.2.2.1]
* Aazo_1939: F-type H+/Na+-transporting ATPase subunit beta [K02112; EC 7.1.2.2, 7.2.2.1]
* Aazo_3337: F-type H+-transporting ATPase subunit delta [K02113]
* Aazo_1938: F-type H+-transporting ATPase subunit epsilon [K02114]
* Aazo_3339: F-type H+-transporting ATPase subunit gamma [K02115]
* Aazo_3571: heme o synthase [K02257; EC 2.5.1.141]
* Aazo_3572: heme a synthase [K02259; EC 1.17.99.9]
* Aazo_3659: Cytochrome-c oxidase [K02274; EC 7.1.1.9]
* Aazo_2641: cytochrome c oxidase, subunit II [K02275; EC 7.1.1.9]
* Aazo_5049: NADH:quinone reductase (non-electrogenic) [K03885; EC 1.6.5.9]

Modules complete in this genome
* NAD(P)H:quinone oxidoreductase, chloroplasts and cyanobacteria (M00145)
* Cytochrome c oxidase, prokaryotes (M00155)
* F-type ATPase, prokaryotes and chloroplasts (M00157)
